Organism: Humulus lupulus var. lupulus

Inferred computationally, by protein orthology, from the curated rice pathway; names of forms and residue numbers follow that pathway's proteins.

Steps, following the curated links (steps without a link are placed after those that make their inputs):

Step 1: pantoyl lactone+beta-alanine->pantothenate
Equation: pantoyl lactone + b-Ala -> PanK
Location: cytosol
Catalysed by: Homologues of pantoate--beta-alanine ligase (LOC_OS03G63490.1), pantoate-beta-alanine ligase activity (EC 6.3.2.1)
Where:
  pantoyl lactone = (R)-pantolactone
  b-Ala = beta-alanine zwitterion
  PanK = (R)-pantothenate
  Homologues of pantoate--beta-alanine ligase (LOC_OS03G63490.1) = any of HUMLU_pri_006873F.g1.t1, HUMLU_pri_000978F.g77.t1
Leads to: step 2

Step 2: Pantothenate kinase
Equation: PanK + ATP -> ADP + PPanK
Location: cytosol
Catalysed by: Pantothenate kinase.
Where:
  PPanK = (R)-4'-phosphonatopantothenate(3-)
  Pantothenate kinase. = any of Homologues of pantothenate kinase 4 (LOC_OS06G21980.1), Homologues of pantothenate kinase (LOC_OS09G36270.1), Homologues of pantothenate kinase (LOC_OS09G32820.1)
  Homologues of pantothenate kinase 4 (LOC_OS06G21980.1) = any of HUMLU_pri_001891F.g8.t1, HUMLU_pri_003158F.g13.t1
  Homologues of pantothenate kinase (LOC_OS09G36270.1) = any of HUMLU_pri_008573F.g2.t4, HUMLU_pri_002197F.g33.t1, HUMLU_pri_004593F.g1.t1, HUMLU_pri_008573F.g3.t1
  Homologues of pantothenate kinase (LOC_OS09G32820.1) = any of HUMLU_pri_000817F.g3.t1, HUMLU_pri_000061F.g68.t1, HUMLU_pri_000160F.g33.t1, HUMLU_pri_008688F.g3.t1
Follows, from another pathway: Pantoate--beta-alanine ligase

Step 3: Pantetheine-phosphate adenylyltransferase
Equation: ATP + PPANT -> DP-CoA + PPi
Location: cytosol
Catalysed by: Homologues of Pantetheine-phosphate adenylyltransferase (LOC_OS03G42730.1)
Where:
  PPANT = D-pantetheine 4'-phosphate(2-)
  DP-CoA = 3'-dephospho-CoA(2-)
  Homologues of Pantetheine-phosphate adenylyltransferase (LOC_OS03G42730.1) = any of HUMLU_pri_001106F.g12.t2, HUMLU_pri_003084F.g10.t1, HUMLU_pri_005632F.g15.t1, HUMLU_pri_002450F.g16.t1, HUMLU_pri_000000F.g46.t1, HUMLU_pri_004997F.g3.t1, HUMLU_pri_002450F.g21.t1, HUMLU_pri_000042F.g37.t2

Participating genes (20): HUMLU_pri_000000F.g46.t1, HUMLU_pri_000042F.g37.t2, HUMLU_pri_000061F.g68.t1, HUMLU_pri_000160F.g33.t1, HUMLU_pri_000817F.g3.t1, HUMLU_pri_000978F.g77.t1, HUMLU_pri_001106F.g12.t2, HUMLU_pri_001891F.g8.t1, HUMLU_pri_002197F.g33.t1, HUMLU_pri_002450F.g16.t1, HUMLU_pri_002450F.g21.t1, HUMLU_pri_003084F.g10.t1, HUMLU_pri_003158F.g13.t1, HUMLU_pri_004593F.g1.t1, HUMLU_pri_004997F.g3.t1, HUMLU_pri_005632F.g15.t1, HUMLU_pri_006873F.g1.t1, HUMLU_pri_008573F.g2.t4, HUMLU_pri_008573F.g3.t1, HUMLU_pri_008688F.g3.t1

Pathway: Pantothenate and coenzyme A biosynthesis III
Plant Reactome R-HLP-1119394

Part of: Cofactor biosyntheses